MapMan bin: Cell division > cytokinesis > cell-plate formation > protein kinase (alpha-AURORA/AUR)
Species: Marchantia polymorpha
Database: MapMan bin assignment (MapMan store resource 538)
Identifier: 13.4.2.1
Parent bin: Cell division > cytokinesis > cell-plate formation

Genes assigned to this bin (1):
- mapoly0081s0060
